Organism: Malus domestica. PlantSEED functional roles with their genes and reactions; genes were assigned by protein similarity to curated Arabidopsis enzymes.

Cytochrome c oxidase polypeptide I (EC 1.9.3.1)
  genes: MDP0000307283
  O2 [inside] + 4 H+ [inside] + 4 Cytochrome c2+ [inside] <=> 2 H2O [inside] + 4 H+ [outside] + 4 Cytochrome c3+ [inside]
Cytochrome c oxidase polypeptide II (EC 1.9.3.1)
  genes: MDP0000818359
  O2 [inside] + 4 H+ [inside] + 4 Cytochrome c2+ [inside] <=> 2 H2O [inside] + 4 H+ [outside] + 4 Cytochrome c3+ [inside]
Cytochrome c oxidase subunit 5b
  genes: MDP0000186560, MDP0000174827, MDP0000174368
  O2 [inside] + 4 H+ [inside] + 4 Cytochrome c2+ [inside] <=> 2 H2O [inside] + 4 H+ [outside] + 4 Cytochrome c3+ [inside]
Cytochrome c oxidase subunit 6a
  genes: MDP0000303289, MDP0000224588, MDP0000934226, MDP0000271090, MDP0000310621, MDP0000336861, MDP0000216734
  O2 [inside] + 4 H+ [inside] + 4 Cytochrome c2+ [inside] <=> 2 H2O [inside] + 4 H+ [outside] + 4 Cytochrome c3+ [inside]
Cytochrome c oxidase subunit 6b
  genes: MDP0000318832, MDP0000263444
  O2 [inside] + 4 H+ [inside] + 4 Cytochrome c2+ [inside] <=> 2 H2O [inside] + 4 H+ [outside] + 4 Cytochrome c3+ [inside]

PlantSEED subsystem: Respiratory complex IV (terminal cytochrome c oxidase).
Class: Energy